Pentose phosphate pathway - Candidatus Blochmanniella camponoti
KEGG pathway bhb00030
Organism: Candidatus Blochmanniella camponoti (Prokaryotes > Bacteria > Enterobacteria > Blochmanniella)
Projected from a reference pathway through KEGG orthologs, so not all of it need apply to this organism.
Class: Metabolism > Carbohydrate metabolism

Pentose phosphate pathway, oxidative phase, glucose-6P => ribulose-5P (module M00006, complete in this genome)
(1) beta-D-Glucose 6-phosphate => D-Glucono-1,5-lactone 6-phosphate. beta-D-Glucose 6-phosphate + NADP+ <=> D-Glucono-1,5-lactone 6-phosphate + NADPH + H+ (R02736, EC 1.1.1.363, 1.1.1.49). Catalysed by glucose-6-phosphate 1-dehydrogenase: zwf (M9394_00595). Alternatively: beta-D-Glucose 6-phosphate + NAD+ <=> D-Glucono-1,5-lactone 6-phosphate + NADH + H+ (R10907, EC 1.1.1.363). Catalysed by glucose-6-phosphate 1-dehydrogenase: zwf.
(2) D-Glucono-1,5-lactone 6-phosphate => 6-Phospho-D-gluconate. D-Glucono-1,5-lactone 6-phosphate + H2O <=> 6-Phospho-D-gluconate (R02035, EC 3.1.1.31). Catalysed by 6-phosphogluconolactonase: pgl (M9394_00025).
(3) 6-Phospho-D-gluconate => D-Ribulose 5-phosphate. 6-Phospho-D-gluconate + NADP+ <=> D-Ribulose 5-phosphate + CO2 + NADPH + H+ (R01528, EC 1.1.1.44). Catalysed by 6-phosphogluconate dehydrogenase: gndA (M9394_00700). Alternatively: 6-Phospho-D-gluconate + NAD+ <=> D-Ribulose 5-phosphate + CO2 + NADH + H+ (R10221, EC 1.1.1.343). Catalysed by 6-phosphogluconate dehydrogenase: gndA.

Pentose phosphate pathway (Pentose phosphate cycle) (module M00004, partly present)
(1) beta-D-Glucose 6-phosphate => D-Glucono-1,5-lactone 6-phosphate. Reaction R02736 (zwf), as in step 1 of module M00006. Alternatively: Reaction R10907 (zwf), as in step 1 of module M00006.
(2) D-Glucono-1,5-lactone 6-phosphate => 6-Phospho-D-gluconate. Reaction R02035 (pgl), as in step 2 of module M00006.
(3) 6-Phospho-D-gluconate => D-Ribulose 5-phosphate. Reaction R01528 (gndA), as in step 3 of module M00006. Alternatively: Reaction R10221 (gndA), as in step 3 of module M00006.
(4) D-Ribulose 5-phosphate <=> D-Xylulose 5-phosphate (R01529, EC 5.1.3.1). Catalysed by ribulose-phosphate 3-epimerase: rpe (M9394_01235).
(5) From the product of step 3: D-Ribulose 5-phosphate <=> D-Ribose 5-phosphate. D-Ribose 5-phosphate <=> D-Ribulose 5-phosphate (R01056, EC 5.3.1.6). Catalysed by ribose 5-phosphate isomerase A: rpiA (M9394_02895).
(6) D-Ribose 5-phosphate + D-Xylulose 5-phosphate <=> Sedoheptulose 7-phosphate + D-Glyceraldehyde 3-phosphate. Sedoheptulose 7-phosphate + D-Glyceraldehyde 3-phosphate <=> D-Ribose 5-phosphate + D-Xylulose 5-phosphate (R01641, EC 2.2.1.1). Catalysed by transketolase: tkt (M9394_00945).
(7) Sedoheptulose 7-phosphate + D-Glyceraldehyde 3-phosphate <=> D-Erythrose 4-phosphate + D-Fructose 6-phosphate. Reaction R08575. No gene is listed for this step.
(8) D-Erythrose 4-phosphate + D-Xylulose 5-phosphate <=> D-Fructose 6-phosphate + D-Glyceraldehyde 3-phosphate. D-Fructose 6-phosphate + D-Glyceraldehyde 3-phosphate <=> D-Erythrose 4-phosphate + D-Xylulose 5-phosphate (R01067, EC 2.2.1.1). Catalysed by transketolase: tkt.
(9) D-Fructose 6-phosphate <=> alpha-D-Glucose 6-phosphate. alpha-D-Glucose 6-phosphate <=> D-Fructose 6-phosphate (R13199, EC 5.3.1.9). Catalysed by glucose-6-phosphate isomerase: pgi (M9394_01575).
(10) alpha-D-Glucose 6-phosphate <=> beta-D-Glucose 6-phosphate (R02739, EC 5.3.1.9). Catalysed by glucose-6-phosphate isomerase: pgi.

Formaldehyde assimilation, ribulose monophosphate pathway (module M00345, partly present)
(1) D-Ribulose 5-phosphate + Formaldehyde <=> D-arabino-Hex-3-ulose 6-phosphate. Reaction R05338. No gene is listed for this step.
(2) D-arabino-Hex-3-ulose 6-phosphate <=> D-Fructose 6-phosphate. Reaction R05339. No gene is listed for this step.
(3) D-Fructose 6-phosphate => D-Fructose 1,6-bisphosphate. ATP + D-Fructose 6-phosphate <=> ADP + D-Fructose 1,6-bisphosphate (R00756, EC 2.7.1.11). Catalysed by 6-phosphofructokinase 1: pfkA (M9394_01415).
(4) D-Fructose 1,6-bisphosphate <=> D-Glyceraldehyde 3-phosphate. D-Fructose 1,6-bisphosphate <=> Glycerone phosphate + D-Glyceraldehyde 3-phosphate (R01068, EC 4.1.2.13). Catalysed by fructose-bisphosphate aldolase, class II: fbaA (M9394_02890).

Further reactions
- alpha-D-Glucose 6-phosphate <=> beta-D-Fructose 6-phosphate (R02740, EC 5.3.1.9). Catalysed by glucose-6-phosphate isomerase: pgi.
- alpha-D-Ribose 1-phosphate <=> D-Ribose 5-phosphate (R01057, EC 5.4.2.2). Catalysed by phosphoglucomutase: M9394_03260.

Modules complete in this genome
- Pentose phosphate pathway, oxidative phase, glucose-6P => ribulose-5P (M00006)
